# Riboflavin metabolism - Thiocystis violascens
KEGG pathway tvi00740
Organism: Thiocystis violascens (Prokaryotes > Bacteria > other Gammaproteobacteria > Thiocystis)
Derived from the reference map by orthology, which does not show that the pathway is active here.
Class: Metabolism > Metabolism of cofactors and vitamins

Riboflavin biosynthesis, plants and bacteria, GTP => riboflavin/FMN/FAD (module M00125, complete in this genome)
Step 1: GTP => 2,5-Diamino-6-(5-phospho-D-ribosylamino)pyrimidin-4(3H)-one. GTP + 4 H2O <=> Formate + 2,5-Diamino-6-(5-phospho-D-ribosylamino)pyrimidin-4(3H)-one + 2 Orthophosphate (R00425, EC 3.5.4.25). Catalysed by 3,4-dihydroxy 2-butanone 4-phosphate synthase / GTP cyclohydrolase II: Thivi_1034.
Step 2: 2,5-Diamino-6-(5-phospho-D-ribosylamino)pyrimidin-4(3H)-one => 5-Amino-6-(5'-phosphoribosylamino)uracil. 2,5-Diamino-6-(5-phospho-D-ribosylamino)pyrimidin-4(3H)-one + H2O <=> 5-Amino-6-(5'-phosphoribosylamino)uracil + Ammonia (R03459, EC 3.5.4.26). Catalysed by diaminohydroxyphosphoribosylaminopyrimidine deaminase / 5-amino-6-(5-phosphoribosylamino)uracil reductase: Thivi_1032.
Step 3: 5-Amino-6-(5'-phosphoribosylamino)uracil => 5-Amino-6-(5'-phospho-D-ribitylamino)uracil. 5-Amino-6-(5'-phospho-D-ribitylamino)uracil + NADP+ <=> 5-Amino-6-(5'-phosphoribosylamino)uracil + NADPH + H+ (R03458, EC 1.1.1.193). Catalysed by diaminohydroxyphosphoribosylaminopyrimidine deaminase / 5-amino-6-(5-phosphoribosylamino)uracil reductase: Thivi_1032.
Step 4: 5-Amino-6-(5'-phospho-D-ribitylamino)uracil => 5-Amino-6-(1-D-ribitylamino)uracil. 5-Amino-6-(5'-phospho-D-ribitylamino)uracil + H2O <=> 5-Amino-6-(1-D-ribitylamino)uracil + Orthophosphate (R07280, EC 3.1.3.104). Catalysed by FMN hydrolase / 5-amino-6-(5-phospho-D-ribitylamino)uracil phosphatase: Thivi_3841.
Step 5: New starting compound: D-Ribulose 5-phosphate => L-3,4-Dihydroxybutan-2-one 4-phosphate. D-Ribulose 5-phosphate <=> L-3,4-Dihydroxybutan-2-one 4-phosphate + Formate (R07281, EC 4.1.99.12). Catalysed by 3,4-dihydroxy 2-butanone 4-phosphate synthase / GTP cyclohydrolase II: Thivi_1034.
Step 6: 5-Amino-6-(1-D-ribitylamino)uracil + L-3,4-Dihydroxybutan-2-one 4-phosphate => 6,7-Dimethyl-8-(D-ribityl)lumazine. 5-Amino-6-(1-D-ribitylamino)uracil + L-3,4-Dihydroxybutan-2-one 4-phosphate <=> 6,7-Dimethyl-8-(D-ribityl)lumazine + 2 H2O + Orthophosphate (R04457, EC 2.5.1.78). Catalysed by 6,7-dimethyl-8-ribityllumazine synthase: Thivi_1035.
Step 7: 6,7-Dimethyl-8-(D-ribityl)lumazine => Riboflavin. 2 6,7-Dimethyl-8-(D-ribityl)lumazine <=> Riboflavin + 5-Amino-6-(1-D-ribitylamino)uracil (R00066, EC 2.5.1.9). Catalysed by riboflavin synthase: Thivi_1033.
Step 8: Riboflavin => FMN. ATP + Riboflavin <=> ADP + FMN (R00549, EC 2.7.1.26). Catalysed by riboflavin kinase / FMN adenylyltransferase: Thivi_3345.
Step 9: FMN => FAD. ATP + FMN <=> Diphosphate + FAD (R00161, EC 2.7.7.2). Catalysed by riboflavin kinase / FMN adenylyltransferase: Thivi_3345.

Further reactions
- FMN => Riboflavin. FMN + H2O <=> Riboflavin + Orthophosphate (R00548, EC 3.1.3.102). Catalysed by FMN hydrolase / 5-amino-6-(5-phospho-D-ribitylamino)uracil phosphatase: Thivi_3841.
- Dimethylallyl phosphate + Reduced FMN => Prenylated FMNH2. Dimethylallyl phosphate + Reduced FMN <=> Prenylated FMNH2 + Orthophosphate (R11225, EC 2.5.1.129). Catalysed by flavin prenyltransferase: Thivi_3617.
- Dimethylallyl diphosphate => Dimethylallyl phosphate. Dimethylallyl diphosphate + H2O <=> Dimethylallyl phosphate + Orthophosphate (R12896, EC 3.6.1.-). Catalysed by ADP-ribose diphosphatase: Thivi_0293.

Modules complete in this genome
- Riboflavin biosynthesis, plants and bacteria, GTP => riboflavin/FMN/FAD (M00125)
